One subsystem of EMBL GEMs Carnobacterium gallinarum DSM 4847 MT44, a genome-scale metabolic model of Carnobacterium gallinarum DSM 4847 MT44: 8 reactions and 8 genes.
The model file names no subsystems; reactions are grouped by the subsystem or pathway that their identifiers have in BiGG, VMH, KEGG or MetaCyc, so a group may be only a fragment of its pathway.

1. Acetate kinase, EC 2.7.2.15
   Acetate + ATP ⇌ Acetyl phosphate + ADP  (cytosol)
   Genes: WP_034558566.1

2. Phosphotransacetylase, EC 2.3.1.8
   Acetyl-CoA + Phosphate ⇌ Acetyl phosphate + CoA  (cytosol)
   Genes: WP_034563047.1

3. D-Lactaldehyde NAD+ oxidoreductase (glutathione-formylating)
   Reduced glutathione + D-Lactaldehyde + NAD+ ⇌ H+ + (R)-S-Lactoylglutathione + NADH  (cytosol)

4. D-lactate dehydrogenase, EC 1.1.1.28
   D-Lactate + NAD+ ⇌ H+ + NADH + Pyruvate  (cytosol)
   Genes: WP_034563034.1 or WP_034564451.1

5. Pyruvate formate lyase, EC 2.3.1.54
   CoA + Pyruvate → Acetyl-CoA + Formate  (cytosol)
   Genes: WP_034559758.1 or (WP_034559758.1 and WP_034559760.1)

6. Acetaldehyde dehydrogenase (acetylating), EC 1.2.1.10
   Acetaldehyde + CoA + NAD+ ⇌ Acetyl-CoA + H+ + NADH  (cytosol)
   Genes: WP_034564368.1

7. Alcohol dehydrogenase  reverse rxn  acetaldehyde   ethanol, EC 1.1.1.71
   Acetaldehyde + H+ + NADH → Ethanol + NAD+  (cytosol)
   Genes: WP_034562862.1

8. Alcohol dehydrogenase (ethanol), EC 1.1.1.71
   Ethanol + NAD+ ⇌ Acetaldehyde + H+ + NADH  (cytosol)
   Genes: WP_034562862.1

Subsystem: Pyruvate metabolism